# Glycerophospholipid metabolism - Dalotia coriaria (greenhouse rove beetle)
KEGG pathway dcor00564
Organism: Dalotia coriaria (greenhouse rove beetle) (Eukaryotes > Animals > Insects > Coleoptera)
Projected from a reference pathway through KEGG orthologs, so not all of it need apply to this organism.
Only part of this genome's gene assignments is listed here.
Class: Metabolism > Lipid metabolism

## Reactions
- Phosphatidate => CDP-diacylglycerol. CTP + Phosphatidate <=> Diphosphate + CDP-diacylglycerol (R01799, EC 2.7.7.41). Catalysed by phosphatidate cytidylyltransferase: Cds (135795139).
- Acetylcholine => Choline. Acetylcholine + H2O <=> Choline + Acetate (R01026, EC 3.1.1.7). Catalysed by acetylcholinesterase: Ace (135800199).
- Phosphatidylcholine => Phosphatidate. Phosphatidylcholine + H2O <=> Phosphatidate + Choline (R01310, EC 3.1.4.4). Catalysed by phospholipase D3/4: 135800990.
- 1,2-Diacyl-sn-glycerol => Phosphatidate. ATP + 1,2-Diacyl-sn-glycerol <=> ADP + Phosphatidate (R02240, EC 2.7.1.107). Catalysed by diacylglycerol kinase (ATP): Dgk (135797923), 135801424.
- Phosphatidylcholine => 1-Acyl-sn-glycero-3-phosphocholine. Phosphatidylcholine + H2O <=> 1-Acyl-sn-glycero-3-phosphocholine + Fatty acid (R01315, EC 3.1.1.4). Catalysed by calcium-independent phospholipase A2: iPLA2-VIA (135793410).
- 1-Acyl-sn-glycero-3-phosphocholine => sn-Glycero-3-phosphocholine. 1-Acyl-sn-glycero-3-phosphocholine + H2O <=> sn-Glycero-3-phosphocholine + Fatty acid (R02746, EC 3.1.1.5). Catalysed by lysophospholipase III: 135795217; lysophospholipid hydrolase: sws (135790464).
- sn-Glycerol 3-phosphate <=> Glycerone phosphate. sn-Glycerol 3-phosphate + NAD+ <=> Glycerone phosphate + NADH + H+ (R00842, EC 1.1.1.8). Catalysed by glycerol-3-phosphate dehydrogenase (NAD+): 135791241, 135801718.
- 1-Acyl-sn-glycerol 3-phosphate => Phosphatidate. Phosphatidate + CoA <=> 1-Acyl-sn-glycerol 3-phosphate + Acyl-CoA (R02241, EC 2.3.1.51). Catalysed by lysocardiolipin and lysophospholipid acyltransferase: 135798465; lysophosphatidic acid acyltransferase / lysophosphatidylinositol acyltransferase: 135796352, 135802607.
- sn-Glycerol 3-phosphate <=> Glycerone phosphate. sn-Glycerol 3-phosphate + FAD <=> Glycerone phosphate + FADH2 (R00848, EC 1.1.5.3). Catalysed by glycerol-3-phosphate dehydrogenase: Gpo1 (135795397).
- 2-Acyl-sn-glycero-3-phosphocholine => sn-Glycero-3-phosphocholine. 2-Acyl-sn-glycero-3-phosphocholine + H2O <=> sn-Glycero-3-phosphocholine + Fatty acid (R02747, EC 3.1.1.5). Catalysed by lysophospholipase II: Apt1 (135794026); lysophospholipid hydrolase: sws.
- Phosphatidylethanolamine => Phosphatidate. Phosphatidylethanolamine + H2O <=> Ethanolamine + Phosphatidate (R02051, EC 3.1.4.4). Catalysed by phospholipase D3/4: 135800990.
- Phosphatidylethanolamine => Ethanolamine phosphate + 1,2-Diacyl-sn-glycerol. Phosphatidylethanolamine + H2O <=> 1,2-Diacyl-sn-glycerol + Ethanolamine phosphate (R02052, EC 3.1.4.62). Catalysed by ceramide phosphoethanolamine synthase / phosphatidylethanolamine phospholipase C: SMSr (135796545).
- Phosphatidylethanolamine => 1-Acyl-sn-glycero-3-phosphoethanolamine. Phosphatidylethanolamine + H2O <=> 1-Acyl-sn-glycero-3-phosphoethanolamine + Fatty acid (R02053, EC 3.1.1.4). Catalysed by calcium-independent phospholipase A2: iPLA2-VIA.
- 1-Acyl-sn-glycero-3-phosphoethanolamine => sn-Glycero-3-phosphoethanolamine. 1-Acyl-sn-glycero-3-phosphoethanolamine + H2O <=> Fatty acid + sn-Glycero-3-phosphoethanolamine (R03416, EC 3.1.1.5). Catalysed by lysophospholipid hydrolase: sws.
- 2-Acyl-sn-glycero-3-phosphoethanolamine => sn-Glycero-3-phosphoethanolamine. 2-Acyl-sn-glycero-3-phosphoethanolamine + H2O <=> Fatty acid + sn-Glycero-3-phosphoethanolamine (R03417, EC 3.1.1.5). Catalysed by lysophospholipase II: Apt1; lysophospholipid hydrolase: sws.
- Monolysocardiolipin => Cardiolipin. Acyl-CoA + Monolysocardiolipin <=> CoA + Cardiolipin (R09037, EC 2.3.1.-). Catalysed by lysocardiolipin and lysophospholipid acyltransferase: 135798465.
- 1-Acylglycerophosphoinositol => 1-Phosphatidyl-D-myo-inositol. Acyl-CoA + 1-Acylglycerophosphoinositol <=> CoA + 1-Phosphatidyl-D-myo-inositol (R09034, EC 2.3.1.-). Catalysed by lysocardiolipin and lysophospholipid acyltransferase: 135798465; lysophosphatidic acid acyltransferase / lysophosphatidylinositol acyltransferase: 135796352, 135802607.
- 1-Acyl-sn-glycero-3-phosphoglycerol => Phosphatidylglycerol. Acyl-CoA + 1-Acyl-sn-glycero-3-phosphoglycerol <=> CoA + Phosphatidylglycerol (R09036, EC 2.3.1.-). Catalysed by lysocardiolipin and lysophospholipid acyltransferase: 135798465; lysophosphatidylglycerol acyltransferase 1: 135791659.
